EMBL GEMs Pontibaca methylaminivorans DSM 21219: Glycolysis / Gluconeogenesis
Organism: Pontibaca methylaminivorans DSM 21219
16 reactions and 18 genes.
The model file names no subsystems; reactions are grouped by the subsystem or pathway that their identifiers have in BiGG, VMH, KEGG or MetaCyc, so a group may be only a fragment of its pathway.

- D-Glycerate 2-phosphate <-> H2O + Phosphoenolpyruvate in the cytosol. Enolase (EC 4.2.1.11), encoded by WP_076649674.1.
- ADP + H+ + Phosphoenolpyruvate -> ATP + Pyruvate in the cytosol. Pyruvate kinase (EC 2.7.1.40), encoded by WP_076646645.1 or WP_076650416.1.
- D-Fructose 1,6-bisphosphate <-> Dihydroxyacetone phosphate + Glyceraldehyde 3-phosphate in the cytosol. Fructose-bisphosphate aldolase (EC 4.1.2.13), encoded by WP_076649989.1.
- Dihydroxyacetone phosphate <-> Glyceraldehyde 3-phosphate in the cytosol. Triose-phosphate isomerase (EC 5.3.1.1), encoded by WP_076646927.1 or WP_076649972.1.
- Glyceraldehyde 3-phosphate + NAD+ + Phosphate <-> 3-Phospho-D-glyceroyl phosphate + H+ + NADH in the cytosol. Glyceraldehyde-3-phosphate dehydrogenase (EC 1.2.1.59), encoded by WP_076646837.1.
- 3-Phospho-D-glyceroyl phosphate + H+ + NADPH -> Glyceraldehyde 3-phosphate + NADP+ + Phosphate in the cytosol. Glyceraldehyde-3-phosphate dehydrogenase (NAD(P)+) (phosphorylating) (EC 1.2.1.59), encoded by WP_076646837.1.
- 3-Phospho-D-glycerate + ATP <-> 3-Phospho-D-glyceroyl phosphate + ADP in the cytosol. Phosphoglycerate kinase (EC 2.7.2.3), encoded by WP_076649972.1.
- D-Fructose 1,6-bisphosphate + H2O -> D-Fructose 6-phosphate + Phosphate in the cytosol. Fructose-bisphosphatase (EC 3.1.3.11), encoded by WP_076647066.1.
- D-Glucose 6-phosphate <-> D-Fructose 6-phosphate in the cytosol. Glucose-6-phosphate isomerase (EC 5.3.1.9), encoded by WP_076650214.1.
- GTP + Oxaloacetate -> CO2 + GDP + Phosphoenolpyruvate in the cytosol. PEPCK re (EC 4.1.1.32), encoded by WP_076648584.1.
- D-Glycerate 2-phosphate <-> 3-Phospho-D-glycerate in the cytosol. Phosphoglycerate mutase (EC 5.4.2.12), encoded by WP_076648820.1 or WP_076650032.1.
- Glycogen -> Branching glycogen in the cytosol. 1,4-alpha-glucan branching enzyme (glycogen -> bglycogen) (EC 2.4.1.18), encoded by WP_076650246.1.
- Branching glycogen -> Glycogen in the cytosol. Glycogen debranching enzyme (bglycogen -> glycogen) (EC 2.4.1.18), encoded by WP_076650245.1.
- Glycogen + Phosphate -> D-Glucose 1-phosphate in the cytosol. Glycogen phosphorylase, no gene assigned.
- ATP + D-Glucose 1-phosphate + H+ -> ADPglucose + Diphosphate in the cytosol. Glucose-1-phosphate adenylyltransferase (EC 2.7.7.27), encoded by WP_076650340.1 or WP_083946325.1.
- ADPglucose -> ADP + Glycogen + H+ in the cytosol. Glycogen synthase (ADPGlc) (EC 2.4.1.21), encoded by WP_076650242.1 or WP_083946391.1.

Genes: WP_076649674.1, WP_076649989.1, WP_076647066.1, WP_076646837.1, WP_076650246.1, WP_076650242.1, WP_083946391.1, WP_076650245.1, WP_076650340.1, WP_083946325.1, WP_076648584.1, WP_076650214.1, WP_076649972.1, WP_076648820.1, WP_076650032.1, WP_076646645.1, WP_076650416.1, WP_076646927.1